Cell cycle organisation > cell cycle control > cyclin-dependent regulation > cyclin activities > cyclin (CYCH)
Lactuca sativa, MapMan bin assignment (PLAZA 5.0)

Identifier: 13.1.1.1.5
Parent bin: Cell cycle organisation > cell cycle control > cyclin-dependent regulation > cyclin activities

Genes assigned to this bin (1):
- Lsat_1_v5_gn_8_67801
